Phospholipid biosynthesis I

Organism: Cucumis melo
Source: Plant Reactome R-CML-1119402; GO: phospholipid biosynthetic process (GO:0008654)

Inferred computationally, by protein orthology, from the curated rice pathway; names of forms and residue numbers follow that pathway's proteins.

Part of: Fatty acid and lipid metabolism

Steps, following the curated links (steps without a link are placed after those that make their inputs):

Step 1. G3P from DHAP
Equation: DHAP + H+ + NAD(P)H → G3P + NAD(P)+
Takes place in: cytosol
Where:
  DHAP = glycerone phosphate(2-)
  G3P = sn-glycerol 3-phosphate(2-)

Step 2. Synthesis of 1-acyl-sn-glycerol-3-phosphate
Equation: G3P + acyl-CoA → 1-acyl LPA + CoA-SH
Takes place in: cytosol
Catalysed by: LOC103490221 [endoplasmic reticulum membrane], glycerol-3-phosphate O-acyltransferase activity (EC 2.3.1.15)
Where:
  1-acyl LPA = 1-acyl-sn-glycerol 3-phosphate
  CoA-SH = coenzyme A(4-)

Step 3. Synthesis of phosphatidic acid
Equation: 1-acyl LPA + acyl-CoA → PA + CoA-SH
Takes place in: cytosol
Catalysed by: Homologues of 1-acylglycerol-3-phosphate acyltransferase [endoplasmic reticulum membrane], 1-acylglycerol-3-phosphate O-acyltransferase activity (EC 2.3.1.51)
Where:
  PA = phosphatidate(2-)
  Homologues of 1-acylglycerol-3-phosphate acyltransferase = any of MELO3C029477.2, MELO3C009663.2
Followed by: step 4

Step 4. CDP-DAG synthesis
Equation: CTP [cytosol] + PA [cytosol] → CDP-DAG [endoplasmic reticulum membrane] + PPi [cytosol]
Catalysed by: Homologues of phosphatidate cytidylyltransferase [endoplasmic reticulum membrane], phosphatidate cytidylyltransferase activity (EC 2.7.7.41)
Where:
  CDP-DAG = CDP-diacylglycerol(2-)
  Homologues of phosphatidate cytidylyltransferase = any of LOC103484653, LOC103498219
Followed by: step 5

Step 5. Synthesis of phosphatidylserine
Equation: L-Ser [cytosol] + CDP-DAG [endoplasmic reticulum membrane] → CMP [cytosol] + PS [endoplasmic reticulum membrane]
Catalysed by: CDP-DAG-serine O-phosphatidyltransferase [endoplasmic reticulum membrane], CDP-diacylglycerol-serine O-phosphatidyltransferase activity (EC 2.7.8.8)
Where:
  L-Ser = L-serine zwitterion
  CMP = cytidine 5'-monophosphate(2-)
  PS = 3-sn-phosphatidyl-L-serine
  CDP-DAG-serine O-phosphatidyltransferase = any of Homologues of CDP-DAG-serine O-phosphatidyltransferase, LOC103504584
  Homologues of CDP-DAG-serine O-phosphatidyltransferase = any of LOC103504584, LOC103489325

Step 6. Decarboxylation of phosphatidylserine
Equation: PS [mitochondrial inner membrane] → PE [mitochondrial inner membrane] + CO2 [mitochondrial matrix]
Catalysed by: Phosphatidylserine decarboxylase [mitochondrial inner membrane], phosphatidylserine decarboxylase activity (EC 4.1.1.65)
Where:
  PE = phosphatidylethanolamine zwitterion
  Phosphatidylserine decarboxylase = any of LOC103482601, Homologues of Phosphatidylserine decarboxylase
  Homologues of Phosphatidylserine decarboxylase = any of LOC103495456, MELO3C003259.2

Step 7. Synthesis of 1-acyl-sn-glycerol-3-phosphate
Equation: acyl-CoA [chloroplast stroma] + G3P [chloroplast stroma] → 1-acyl-sn-glycerol-3-phosphate [chloroplast envelope] + CoA-SH [chloroplast stroma]
Catalysed by: MELO3C003440.2 [chloroplast stroma], glycerol-3-phosphate O-acyltransferase activity (EC 2.3.1.15)

Step 8. Synthesis of phosphatidic acid
Equation: 1-acyl-sn-glycerol-3-phosphate [chloroplast envelope] + acyl-CoA [chloroplast stroma] → PA [chloroplast envelope] + CoA-SH [chloroplast stroma]
Catalysed by: 1-acylglycerol-3-phosphate O-acyltransferase [chloroplast envelope], 1-acylglycerol-3-phosphate O-acyltransferase activity (EC 2.3.1.51)
Where:
  1-acylglycerol-3-phosphate O-acyltransferase = any of LOC103486104, Homologues of 1-acylglycerol-3-phosphate acyltransferase

Step 9. DHAP from G3P
Equation: G3P + NAD(P)+ → DHAP + H+ + NAD(P)H
Takes place in: cytosol
Catalysed by: Glycerol-3-phosphate dehydrogenase, glycerol-3-phosphate dehydrogenase [NAD(P)+] activity (EC 1.1.1.94)
Where:
  Glycerol-3-phosphate dehydrogenase = any of LOC103498126, Homologues of Glycerol-3-phosphate dehydrogenase
  Homologues of Glycerol-3-phosphate dehydrogenase = any of MELO3C026337.2, LOC103503219

Participating genes (17): LOC103482601, LOC103484653, LOC103486104, LOC103489325, LOC103489613, LOC103490221, LOC103495456, LOC103498126, LOC103498219, LOC103503219, LOC103504584, MELO3C003259.2, MELO3C003440.2, MELO3C009663.2, MELO3C010918.2, MELO3C026337.2, MELO3C029477.2